Organism: Mycobacterium florentinum. Proteins placed by automatic annotation (unreviewed entries).

Sub-pathway: L-tryptophan from chorismate
Step 1 of 5: anthranilate synthase (EC 4.1.3.27). Genes: trpE (AWC05_03935, A0A1X1TWQ6)
  chorismate + L-glutamine = anthranilate + pyruvate + L-glutamate + H(+) [RHEA:21732]
Step 2 of 5: anthranilate phosphoribosyltransferase (EC 2.4.2.18). Genes: trpD (AWC05_12720, A0A1X1UGQ3)
  N-(5-phospho-beta-D-ribosyl)anthranilate + diphosphate = 5-phospho-alpha-D-ribose 1-diphosphate + anthranilate [RHEA:11768]
Step 3 of 5: phosphoribosylanthranilate isomerase (EC 5.3.1.24); 1-(5-phosphoribosyl)-5-[(5-phosphoribosylamino)methylideneamino]imidazole-4-carboxamide isomerase (EC 5.3.1.16). Genes: priA (AWC05_03975, A0A1X1TW90)
  N-(5-phospho-beta-D-ribosyl)anthranilate = 1-(2-carboxyphenylamino)-1-deoxy-D-ribulose 5-phosphate [RHEA:21540]
  1-(5-phospho-beta-D-ribosyl)-5-[(5-phospho-beta-D-ribosylamino)methylideneamino]imidazole-4-carboxamide = 5-[(5-phospho-1-deoxy-D-ribulos-1-ylimino)methylamino]-1-(5-phospho-beta-D-ribosyl)imidazole-4-carboxamide [RHEA:15469]
Step 4 of 5: indole-3-glycerol-phosphate synthase (EC 4.1.1.48). Genes: trpC (AWC05_03925, A0A1X1TWB3)
  1-(2-carboxyphenylamino)-1-deoxy-D-ribulose 5-phosphate + H(+) = (1S,2R)-1-C-(indol-3-yl)glycerol 3-phosphate + CO2 + H2O [RHEA:23476]
Step 5 of 5: tryptophan synthase (EC 4.2.1.20). Genes: trpB (AWC05_03920, A0A1X1TW79), trpA (AWC05_03915, A0A1X1TW89)
  (1S,2R)-1-C-(indol-3-yl)glycerol 3-phosphate + L-serine = D-glyceraldehyde 3-phosphate + L-tryptophan + H2O [RHEA:10532]

Pathway: L-tryptophan biosynthesis (amino-acid biosynthesis) in Mycobacterium florentinum.
